Pathway: erythropoietin signaling pathway
Species: Sus scrofa
Database: Rat Genome Database Pathway Ontology annotations
Description: Erythropoietin (EPO) signaling is crucial for the production of blood cell or erythropoiesis and also plays important roles in wound healing and responses to neural injury. EPO is a glycoprotein hormone and also a cytokine whose receptor belongs to type I cytokine receptor. The pathway engages the Jak-Stat intracellular cascade.
Identifier: PW:0000987
Synonyms: EPO signaling pathway
Parent terms: is a peptide and protein hormone signaling pathway; is a cytokine mediated signaling pathway
Evidence codes: ISO sequence orthology

Genes annotated directly: ISO from PID (34):
STAT5B, PTPN11, SHC1, LYN, EPO, PTPN6, GRB2, SH2B3, PIK3R1, BCL2, RAP1A, MAPK8, TEC, PLCG1, SOCS3, HRAS, SOS1, VAV2, CRKL, BTK, STAT5A, JAK2, MAPK14, INPP5D, TRPC6,
STAT1, BCL2L1, PLCG2, CBL, NFKB1, GAB1, RAPGEF1, IRS2, EPOR
